# Cellular respiration > pyruvate oxidation > mitochondrial pyruvate dehydrogenase complex > dihydrolipoamide dehydrogenase component E3

Organism: Digitaria exilis
Source: MapMan bin assignment (PLAZA 5.0)

Genes assigned to this bin (4):
Dexi5B01G0015100 DexiUA01G0026490 Dexi5A01G0014940 DexiUA01G0008520

Identifier: 2.2.1.3
Parent bin: Cellular respiration > pyruvate oxidation > mitochondrial pyruvate dehydrogenase complex
